# Cellular respiration > tricarboxylic acid cycle > succinate dehydrogenase complex > components > flavoprotein component SDH1

Organism: Tarenaya hassleriana
Source: MapMan bin assignment (PLAZA 5.0)

Genes assigned to this bin (2):
- THA.LOC104819221
- THA.LOC104821278

Identifier: 2.3.6.1.1
Parent bin: Cellular respiration > tricarboxylic acid cycle > succinate dehydrogenase complex > components
